# Glyoxylate and dicarboxylate metabolism - Lysinibacillus xylanilyticus
KEGG pathway lxn00630
Organism: Lysinibacillus xylanilyticus (Prokaryotes > Bacteria > Bacilli > Lysinibacillus)
Genes are placed on KEGG's reference pathway by orthology. The organism may not use every step.
Only part of this genome's gene assignments is listed here.
Class: Metabolism > Carbohydrate metabolism

Reactions
(R)-Methylmalonyl-CoA <=> Succinyl-CoA (R00833, EC 5.4.99.2). Catalysed by methylmalonyl-CoA mutase: scpA (ACQCPS_16435).
Glycine => Ammonia. Glycine + Tetrahydrofolate + NAD+ <=> 5,10-Methylenetetrahydrofolate + Ammonia + CO2 + NADH + H+ (R01221, EC 1.4.1.27). Catalysed by dihydrolipoyl dehydrogenase: lpdA (ACQCPS_04275); glycine cleavage system T protein (aminomethyltransferase): gcvT (ACQCPS_17165); glycine cleavage system H protein: gcvH (ACQCPS_21210).
Isocitrate => Glyoxylate. Isocitrate <=> Succinate + Glyoxylate (R00479, EC 4.1.3.1). Catalysed by isocitrate/methylisocitrate lyase: aceA (ACQCPS_00645).
Acetate => Acetyl-CoA. ATP + Acetate + CoA <=> AMP + Diphosphate + Acetyl-CoA (R00235, EC 6.2.1.1). Catalysed by acetyl-CoA synthetase: mbcS (ACQCPS_19820), acsA (ACQCPS_20075), mbcS (ACQCPS_25165).
N-Formylderivatives => Formate. Formamide + H2O <=> Formate + Ammonia (R00524, EC 3.5.1.49). Catalysed by formamidase: fmdA (ACQCPS_18205).
